Organism: Brassica oleracea

Inferred computationally, by protein orthology, from the curated rice pathway; names of forms and residue numbers follow that pathway's proteins.

Steps, following the curated links (steps without a link are placed after those that make their inputs):

Reaction 1: Conversion of InsP3 into InsP4
Inputs: I(3,4,6)P3 + ATP
Outputs: I(3,4,5,6)P4 + ADP
Takes place in: cytosol
Enzyme or catalyst: ITPK, inositol-1,3,4-trisphosphate 5-kinase activity (EC 2.7.1.159)
Where:
  I(3,4,6)P3 = 1D-myo-inositol 3,4,6-trisphosphate
  I(3,4,5,6)P4 = 1D-myo-inositol 3,4,5,6-tetrakisphosphate(8-)
  ITPK = any of Homologues of ITPK1, Homologues of ITPK5, LOC106342161
  Homologues of ITPK1 = any of LOC106324602, LOC106333305, LOC106307058, LOC106331834
  Homologues of ITPK5 = any of LOC106313146, LOC106329077
Next: step 2

Reaction 2: Conversion of InsP4 into InsP5
Inputs: I(3,4,5,6)P4 + ATP
Outputs: I(1,3,4,5,6)P5 + ADP
Takes place in: cytosol
Enzyme or catalyst: ITPK, inositol-3,4,5,6-tetrakisphosphate 1-kinase activity (EC 2.7.1.134)
Where:
  I(1,3,4,5,6)P5 = myo-inositol 1,3,4,5,6-pentakisphosphate(10-)

Reaction 3: Conversion of Glu-6P into Inositol-3P
Inputs: Glc6P
Outputs: I3P
Takes place in: cytosol
Enzyme or catalyst: Homologues of MIPS1, inositol-3-phosphate synthase activity (EC 5.5.1.4)
Where:
  Glc6P = D-glucopyranose 6-phosphate
  I3P = 1D-myo-inositol 3-phosphate
  Homologues of MIPS1 = any of LOC106322595, LOC106311363, LOC106313290, LOC106342520, Bo00975s030

Reaction 4: Conversion of Inositol-3P into Myo-Inositol
Inputs: I3P + H2O
Outputs: Ins + Pi
Takes place in: cytosol
Enzyme or catalyst: Homologues of IMP-1, inositol monophosphate 1-phosphatase activity (EC 3.1.3.25)
Where:
  Ins = myo-inositol
  Homologues of IMP-1 = any of LOC106332503, LOC106293897

Participating genes (14): Bo00975s030, LOC106293897, LOC106307058, LOC106311363, LOC106313146, LOC106313290, LOC106322595, LOC106324602, LOC106329077, LOC106331834, LOC106332503, LOC106333305, LOC106342161, LOC106342520

Name of the pathway: Phytic acid biosynthesis (lipid-independent)
Plant Reactome R-BOL-1119434; GO: obsolete myo-inositol hexakisphosphate biosynthetic process, lipid-independent (GO:0033548)

Part of: Phytic acid biosynthesis